Organism: Primorskyibacter flagellatus. Proteins placed by automatic annotation (unreviewed entries).

Sub-pathway: protein N(6)-(lipoyl)lysine from octanoyl-[acyl-carrier-protein]
Step 1 of 2: lipoyl(octanoyl) transferase (EC 2.3.1.181). Genes: lipB (SAMN06295998_1045, A0A1W2BG19)
  octanoyl-[ACP] + L-lysyl-[protein] = N(6)-octanoyl-L-lysyl-[protein] + holo-[ACP] + H(+) [RHEA:17665]
Step 2 of 2: lipoyl synthase (EC 2.8.1.8). Genes: lipA (SAMN06295998_104238, A0A1W2BPU8)
  [[Fe-S] cluster scaffold protein carrying a second [4Fe-4S](2+) cluster] + N(6)-octanoyl-L-lysyl-[protein] + 2 oxidized [2Fe-2S]-[ferredoxin] + 2 S-adenosyl-L-methionine + 4 H(+) = [[Fe-S] cluster scaffold protein] + N(6)-[(R)-dihydrolipoyl]-L-lysyl-[protein] + 4 Fe(3+) + 2 hydrogen sulfide + 2 5'-deoxyadenosine + 2 L-methionine + 2 reduced [2Fe-2S]-[ferredoxin] [RHEA:16585]

Pathway: protein lipoylation via endogenous pathway (protein modification) in Primorskyibacter flagellatus.
